Clusters of the STRING functional association network
Organism: Gallus gallus

Found in Wnt-1, and Wnt-protein binding: WNT11, WNT3, NOTUM, WNT7A, WNT9A, CER1, RYK, SFRP5, FZD1, SFRP2, ROR1, WLS, WNT10A, ROR2, WNT11B, WNT6, WNT8B, WNT9B, WNT2, FZD3, WNT2B, WNT4, SFRP4, WNT7B, WNT5A, WNT5B, FZD2, FZD7, WIF1, FZD10, WNT16, WNT8A, WNT3A, SFRP1, PORCN, FZD6, WNT1
Found in Wnt-1, and Wnt-protein binding: WNT11, WNT3, NOTUM, WNT7A, WNT9A, CER1, RYK, SFRP5, FZD1, SFRP2, WLS, WNT10A, WNT6, WNT8B, WNT9B, WNT2, WNT2B, WNT4, SFRP4, WNT7B, WNT5B, FZD2, FZD7, WIF1, WNT16, WNT8A, WNT3A, SFRP1, PORCN, WNT1
Found in Wnt-1, and Wnt-protein binding: WNT11, NOTUM, WNT7A, WNT9A, RYK, FZD1, SFRP2, WLS, WNT10A, WNT6, WNT2, WNT2B, WNT4, SFRP4, WNT7B, WNT5B, FZD2, FZD7, WIF1, WNT16, WNT8A, WNT3A, SFRP1, PORCN, WNT1
Found in Wnt-1, and Frizzled domain: WNT11, WNT7A, WNT9A, RYK, FZD1, SFRP2, WNT6, WNT2, WNT2B, WNT4, SFRP4, WNT7B, WNT5B, FZD2, FZD7, WIF1, WNT16, SFRP1
Wnt, and Somatic stem cell division: WNT11, WNT7A, WNT9A, SFRP2, WNT6, WNT2, SFRP4, FZD7, WIF1, WNT16
Wnt, and UNC-6/NTR/C345C module: WNT7A, WNT9A, SFRP2, WNT6, WIF1
Regulation of cell fate specification, and Wnt-2 protein: WNT11, WNT2, SFRP4, FZD7, WNT16
Mixed, incl. Wnt receptor activity, and Wnt-7 protein: RYK, FZD1, WNT4, WNT7B, WNT5B, FZD2, SFRP1
Mixed, incl. Wnt protein secretion, and Determination of dorsal identity: NOTUM, WLS, WNT10A, WNT8A, WNT3A, PORCN, WNT1
Fz domain, and Cell proliferation in midbrain: ROR1, ROR2, FZD3, WNT5A, FZD10
Dickkopf N-terminal cysteine-rich region, and WSC domain: DKK1, DKK3, KREMEN1, DKK2, LRP6
Mixed, incl. Strabismus protein, and Dishevelled specific domain: DVL1, PRICKLE2, PTK7, PRICKLE1, VANGL1, INVS, DAAM2, DVL3, CELSR2, VANGL2, DAAM1
Dishevelled specific domain, and PET Domain: DVL1, PRICKLE2, PRICKLE1, VANGL1, DVL3
Regulation of FZD by ubiquitination: RNF43, RSPO1, LGR5, LGR4, RSPO2, ZNRF3
beta-catenin-TCF complex, and Beta-catenin destruction complex: PYGO1, TCF7L2, TLE4, AMER1, PYGO2, CTNNB1, TLE1, APC, AXIN2, BCL9, CSNK1A1, TCF7, GSK3B, TCF7L1, NLK, ENSGALP00000071317, CTNNBIP1, LEF1, AXIN1
beta-catenin-TCF complex, and Groucho/TLE N-terminal Q-rich domain: PYGO1, TCF7L2, TLE4, PYGO2, TLE1, BCL9, TCF7, TCF7L1, NLK, LEF1
Repression of WNT target genes: TLE4, TLE1, TCF7, TCF7L1, LEF1
Beta-catenin destruction complex: APC, AXIN2, CSNK1A1, GSK3B, AXIN1
Mixed, incl. Hedgehog signaling pathway, and Cul3-RING ubiquitin ligase complex: CUL3, SGSM2, SHH, RNF32, KCTD2, SUFU, HHAT, TMEM151B, LRP2, KLHL7, KLHL8, IHH, GLI2, TRIM9, TMPRSS6, PTCH1, BOC, GPR161, ARL13B, DZIP1, KLHL42, GAS1, GLIS1, ZP2, SPOP, CDON, RAB23, PTCH2, BTRC, LMBR1, GLI3, SMO, GLI1, RBM33, HHIP, DHH, SCUBE2, ENSGALP00000059206, KCTD17, SPOPL, KIF7, KIF27, STK36, CCDC91, DISP1, GKAP1, DDX11, KLHL9, TULP3, KCNQ3
Mixed, incl. Hedgehog signaling pathway, and MMPL family: SHH, SUFU, HHAT, LRP2, IHH, GLI2, TRIM9, PTCH1, BOC, GPR161, ARL13B, DZIP1, GAS1, GLIS1, CDON, RAB23, PTCH2, BTRC, SMO, GLI1, HHIP, DHH, SCUBE2, KIF7, KIF27, STK36, DISP1, GKAP1, TULP3
Hedgehog signaling pathway, and Tubby N-terminal: SHH, SUFU, HHAT, LRP2, IHH, GLI2, PTCH1, BOC, GPR161, ARL13B, GAS1, CDON, RAB23, PTCH2, SMO, GLI1, HHIP, DHH, SCUBE2, KIF7, TULP3
Patched binding, and Hedgehog signaling pathway: SHH, SUFU, LRP2, IHH, GLI2, PTCH1, BOC, GAS1, CDON, PTCH2, SMO, GLI1, HHIP, DHH, KIF7
Hedgehog signaling pathway: SHH, SUFU, GLI2, PTCH1, SMO, GLI1, KIF7
Mixed, incl. ncRNA polyadenylation, and Poly(A) polymerase predicted RNA binding domain: ZCCHC8, ZCCHC7, RBM7, PAPOLG, ZFC3H1, TENT4B
Hedgehog family protein binding, and Negative regulation of chondrocyte hypertrophy: IHH, BOC, GAS1, CDON, PTCH2
Mixed, incl. Cul3-RING ubiquitin ligase complex, and MATH/TRAF domain: CUL3, SGSM2, KCTD2, TMEM151B, KLHL7, KLHL8, TMPRSS6, KLHL42, SPOP, GLI3, ENSGALP00000059206, KCTD17, SPOPL, CCDC91, DDX11, KLHL9, KCNQ3
Cul3-RING ubiquitin ligase complex, and MATH/TRAF domain: CUL3, SGSM2, KCTD2, KLHL7, KLHL8, SPOP, GLI3, ENSGALP00000059206, SPOPL, KLHL9, KCNQ3
MATH/TRAF domain, and POZ domain binding: CUL3, KLHL8, SPOP, GLI3, SPOPL
Neuron fate commitment, and Homeobox: LHX2, LHX3, SDF4, TLX3, LMX1A, LEUTX, DLX1, FOXN4, BHLHE23, LHX5, NEUROD1, VAX1, SIM1, MYT1L, SIX6, PTF1A, OTP, CALB2, ISL1, LHX6, OTX2, ONECUT1, POU4F1, OLIG2, ASCL1, PVALB, VSX2, SOX1, PRDM8, POU6F2, DLX2, BHLHE22, GAD1, LMX1B, FGF13, SLC32A1, FOXG1, NKX2-2, NKX2-1, SLC17A6, VSX1, SLC6A5, CALB1, BARHL2, NEUROG1, SIX3, POU4F2, ATOH7, PAX6
Mixed, incl. Neuron fate commitment, and Homeobox protein SIX1, N-terminal SD domain: LHX2, LHX3, SDF4, TLX3, LMX1A, LEUTX, DLX1, LHX5, NEUROD1, VAX1, SIM1, MYT1L, SIX6, OTP, CALB2, ISL1, LHX6, OTX2, OLIG2, ASCL1, PVALB, SOX1, DLX2, GAD1, LMX1B, FGF13, SLC32A1, FOXG1, NKX2-2, NKX2-1, SLC17A6, SLC6A5, CALB1, NEUROG1, SIX3, PAX6
Mixed, incl. Neuron fate commitment, and Homeobox protein SIX1, N-terminal SD domain: LHX2, LHX3, SDF4, LMX1A, LEUTX, DLX1, LHX5, NEUROD1, VAX1, SIM1, MYT1L, SIX6, OTP, CALB2, ISL1, LHX6, OTX2, OLIG2, ASCL1, PVALB, SOX1, DLX2, FGF13, FOXG1, NKX2-2, NKX2-1, CALB1, NEUROG1, SIX3, PAX6
Mixed, incl. Neuron fate commitment, and Regulation of presynaptic cytosolic calcium ion concentration: LHX3, SDF4, LMX1A, DLX1, NEUROD1, MYT1L, CALB2, ISL1, LHX6, OTX2, OLIG2, ASCL1, PVALB, SOX1, DLX2, FGF13, FOXG1, NKX2-2, NKX2-1, CALB1, NEUROG1, SIX3, PAX6
Mixed, incl. Neuron fate commitment, and Transcription factor Otx: LHX3, LMX1A, DLX1, NEUROD1, MYT1L, ISL1, OTX2, OLIG2, ASCL1, SOX1, DLX2, FOXG1, NKX2-2, NEUROG1, SIX3, PAX6
Mixed, incl. Ventral spinal cord interneuron specification, and Heart field specification: LHX3, ISL1, OLIG2, SOX1, NKX2-2, SIX3, PAX6
Positive regulation of dendritic cell cytokine production, and AAA domain: DDX21, DDX60, DHX29, DHX36, HELZ2
Positive regulation of amacrine cell differentiation, and Myelin transcription factor 1: DLX1, NEUROD1, MYT1L, ASCL1, DLX2
Mixed, incl. Regulation of presynaptic cytosolic calcium ion concentration, and Excitatory chemical synaptic transmission: SDF4, CALB2, LHX6, PVALB, NKX2-1, CALB1
Mixed, incl. Neurotransmitter loading into synaptic vesicle, and GABA synthesis: TLX3, GAD1, LMX1B, SLC32A1, SLC17A6, SLC6A5
Mixed, incl. CVC domain, and Amacrine cell differentiation: FOXN4, BHLHE23, PTF1A, ONECUT1, POU4F1, VSX2, PRDM8, POU6F2, BHLHE22, VSX1, BARHL2, POU4F2, ATOH7
Mixed, incl. Amacrine cell differentiation, and CVC domain: FOXN4, PTF1A, POU4F1, VSX2, BARHL2, ATOH7
